EMBL GEMs Solimonas aquatica DSM 25927: genome-scale metabolic model of Solimonas aquatica DSM 25927
Built automatically with CarveMe from the RefSeq genome (Machado et al. 2018, PMID 30192979).

The model has 1654 reactions, 1216 metabolites and 841 genes. Metabolites by compartment: cytosol 871, periplasm 212, extracellular space 133.
The model file names no subsystems; reactions are grouped by the subsystem or pathway that their identifiers have in BiGG, VMH, KEGG or MetaCyc, so a group may be only a fragment of its pathway.

Subsystems (reactions, genes):
- Glycerophospholipid metabolism: 180, 24
- Cofactor and Prosthetic Group Biosynthesis: 140, 117
- Exchange and demand reactions: 135, 0
- Cell Envelope Biosynthesis: 117, 49
- Transport, Inner Membrane: 106, 29
- Alternate Carbon Metabolism: 82, 75
- Nucleotide Salvage Pathway: 80, 47
- Transport, Outer Membrane Porin: 75, 5
- Membrane Lipid Metabolism: 55, 43
- Lipopolysaccharide Biosynthesis / Recycling: 39, 26
- Transport: 38, 28
- Arginine and proline metabolism: 37, 32
- Inorganic Ion Transport and Metabolism: 36, 34
- Murein Recycling: 27, 24
- Oxidative Phosphorylation: 27, 43
- Aromatic Compounds Degradation, Toluene Pathway: 25, 10
- Transport, extracellular: 25, 11
- Purine and Pyrimidine Biosynthesis: 23, 21
- Glycolysis / Gluconeogenesis: 21, 31
- Valine, leucine, and isoleucine metabolism: 19, 16
- Tyrosine, Tryptophan, and Phenylalanine Metabolism: 19, 22
- Transport, Outer Membrane: 18, 16
- Reactions with no subsystem: 18, 15
- Methionine Metabolism: 15, 12
- Pentose phosphate pathway: 13, 12
- Threonine and Lysine Metabolism: 12, 18
- Murein Biosynthesis: 12, 8
- Citric Acid Cycle: 11, 16
- Cysteine Metabolism: 11, 20
- Folate Metabolism: 11, 10
- PHAs Metabolism: 10, 1
- Membrane Metabolism: 10, 3
- Histidine metabolism: 9, 12
- Pyruvate metabolism: 8, 11
- Nitrogen metabolism: 8, 7
- Alanine and Aspartate Metabolism: 8, 8
- Glycine and Serine Metabolism: 8, 10
- Anaplerotic Reactions: 8, 9
- Methylglyoxal Metabolism: 6, 8
- Lysine metabolism: 6, 5
- Valine, leucine and isoleucine degradation: 6, 7
- Lipids: 5, 2
- Vitamins and Cofactor Biosynthesis: 5, 3
- Aromatic Compound degradation: 5, 2
- Glutamate metabolism: 5, 8
- NAD Metabolism: 5, 3
- Glycine, serine and threonine metabolism: 4, 6
- Energy Metabolism: 4, 6
- Fatty Acid Degradation: 3, 5
- Nucleotides and nucleic acids: 3, 1
- Lysine biosynthesis: 3, 2
- TCA cycle: 3, 3
- Amino Acid Metabolism: 3, 3
- Aromatic Compounds Degradation, B Ketoadipate pathway: 3, 4
- Fatty Acid Metabolism: 3, 2
- Folate biosynthesis: 3, 2
- Fatty acid activation: 3, 4
- Central Metabolism: 3, 6
- Glycine, serine, alanine, and threonine metabolism: 3, 2
- Propanoate metabolism: 2, 4
- Nucleotide Metabolism: 2, 2
- Nucleotides: 2, 2
- Purine synthesis: 2, 1
- Thiamine metabolism: 2, 0
- Glycerolipid metabolism: 2, 5
- Redox Metabolism: 2, 5
- Carbohydrates and related molecules: 2, 2
- Sulfur metabolism: 2, 3
- Alternate Carbon and Nitrogen source, Amines and Polyamines Metabolism: 2, 2
- Butanoate metabolism: 2, 2
- Other Amino Acid Metabolism: 2, 2
- Transport, ABC system: 2, 5
- Purine metabolism: 2, 0
- Pyrimidine metabolism: 2, 1
- Riboflavin metabolism: 2, 3
- Fructose and mannose metabolism: 2, 2
- Glutathione metabolism: 2, 3
- Biomass and maintenance functions: 2, 2
- Gluconeogenesis: 2, 2
- Respiration: 2, 2
- Benzoate degradation: 1, 2
- Urea cycle and metabolism of amino groups: 1, 1
- Aminosugars metabolism: 1, 0
- IMP Biosynthesis: 1, 2
- Cellulose Metabolism: 1, 1
- Fatty acid synthesis: 1, 0
- Methane metabolism: 1, 4
- Wood Ljungadhl Pathway: 1, 1
- Photosynthesis: 1, 0
- Glyoxylate and dicarboxylate metabolism: 1, 3
- Glyoxylate Metabolism: 1, 0
- Calvin cycle/Pentose phosphate pathway: 1, 1
- Tyrosine metabolism: 1, 2
- Terpenoid backbone biosynthesis: 1, 2
- Amino acids and related molecules: 1, 1
- Citrate cycle (TCA cycle): 1, 1
- Anaplerotic Pathway: 1, 0
- Polyprenyl Metabolism: 1, 1
- Inositol phosphate metabolism: 1, 0
- 1 2 Propanediol Catabolism: 1, 1
- Inositol Metabolism: 1, 1
- Other: 1, 0
- Aromatic Acid Breakdown: 1, 1
- Putative Transporters: 1, 1
- Vitamin B6 metabolism: 1, 1
- Pyridoxine Metabolism: 1, 1
- Alternate Carbon source: 1, 0
- Pentose and glucuronate interconversions: 1, 0
- Oxidoreduction of electron transfer metabolites: 1, 1
- Cofactor and Prosthetic Group Metabolism: 1, 4
- Tryptophan metabolism: 1, 1
- UREA CYCLE: 1, 7

Biomass reaction Biomass reaction: 0.000215957 10-Formyltetrahydrofolate + 0.497466 L-Alanine + 0.000215957 S-Adenosyl-L-methionine + 0.286451 L-Arginine + 0.233442 L-Asparagine + 0.233442 L-Aspartate + 52.4155 ATP + 0.00504062 Calcium + 0.00504062 Chloride + 0.000557809 Coenzyme A + 9.68419e-05 Co2+ + 0.129292 CTP + 0.000686609 Cu2+ + 0.0886878 L-Cysteine + 0.0253397 DATP + 0.0261638 DCTP + 0.0261638 DGTP + 0.0253397 DTTP + 0.000215957 Flavin adenine dinucleotide oxidized + 0.00650293 Fe2+ + 0.00756142 Fe3+ + 0.254849 L-Glutamine + 0.254849 L-Glutamate + 0.59329 Glycine + 0.208303 GTP + 47.0666 H2O + 0.0917461 L-Histidine + 0.281354 L-Isoleucine + 0.189029 Potassium + 0.436303 L-Leucine + 0.332324 L-Lysine + 0.148832 L-Methionine + 0.00840103 Magnesium + 0.000215957 5,10-Methylenetetrahydrofolate + 0.000669178 Mn2+ + 9.68419e-05 Menaquinol 8 + 0.00177318 Nicotinamide adenine dinucleotide + 0.000432883 Nicotinamide adenine dinucleotide phosphate + 0.179414 L-Phenylalanine + 0.214074 L-Proline + 0.000215957 Pyridoxal 5'-phosphate + 0.000215957 Riboflavin + 0.208977 L-Serine + 0.004201 Sulfate + 0.000215957 5,6,7,8-Tetrahydrofolate + 0.000215957 Thiamine diphosphate + 0.245675 L-Threonine + 0.0550478 L-Tryptophan + 0.133541 L-Tyrosine + 0.0968419 Undecaprenyl-diphospho-N-acetylmuramoyl-(N-acetylglucosamine)-L-ala-D-glu-meso-2,6-diaminopimeloyl-D-ala-D-ala + 0.139553 UTP + 0.409798 L-Valine + 0.000330231 Zinc => 52.2462 ADP + 52.2462 H+ + 52.242 Phosphate + 0.749462 Diphosphate